Organism: Pardalotus punctatus. Proteins placed by automatic annotation (unreviewed entries).

Sub-pathway: AMP from IMP
Step 1 of 2: adenylosuccinate synthase (EC 6.3.4.4). Genes: Adssl1a (PARPUN_R04400, A0A7L3I970)
  IMP + L-aspartate + GTP = N(6)-(1,2-dicarboxyethyl)-AMP + GDP + phosphate + 2 H(+) [RHEA:15753]
Step 2 of 2: adenylosuccinate lyase (EC 4.3.2.2). Genes: Adsl (PARPUN_R03354, A0A7L3I425)
  N(6)-(1,2-dicarboxyethyl)-AMP = fumarate + AMP [RHEA:16853]
  (2S)-2-[5-amino-1-(5-phospho-beta-D-ribosyl)imidazole-4-carboxamido]succinate = 5-amino-1-(5-phospho-beta-D-ribosyl)imidazole-4-carboxamide + fumarate [RHEA:23920]

Pathway: AMP biosynthesis via de novo pathway (purine metabolism) in Pardalotus punctatus.
